NADH dehydrogenase in Siccibacter colletis YSD YN2

Genome GCF_025914095.1 (Gammaproteobacteria); 14 of 15 orthologous groups present.

- NuoB, NADH:ubiquinone oxidoreductase 20 kD subunit (chain B) or related Fe-S oxidoreductase (COG0377; EC 7.1.1.2): KFZ77_RS13590 (WP_031520572.1, 224 aa)
- NuoD, NADH:ubiquinone oxidoreductase 49 kD subunit (chain D) (COG0649; EC 7.1.1.2): KFZ77_RS13585 (WP_031520573.1, 603 aa)
- NuoK, NADH:ubiquinone oxidoreductase subunit 11 or 4L (chain K) (COG0713; EC 7.1.1.2): KFZ77_RS13550 (WP_023479838.1, 100 aa)
- NuoA, NADH:ubiquinone oxidoreductase subunit 3 (chain A) (COG0838; EC 7.1.1.2): KFZ77_RS13595 (WP_031520571.1, 148 aa)
- NuoJ, NADH:ubiquinone oxidoreductase subunit 6 (chain J) (COG0839; EC 7.1.1.2): KFZ77_RS13555 (WP_031520584.1, 184 aa)
- NuoC, NADH:ubiquinone oxidoreductase 27 kD subunit (chain C) (COG0852; EC 7.1.1.2): KFZ77_RS13585 (WP_031520573.1, 603 aa)
- NuoH, NADH:ubiquinone oxidoreductase subunit 1 (chain H) (COG1005; EC 7.1.1.2): KFZ77_RS13565 (WP_264384500.1, 325 aa)
- NuoN, NADH:ubiquinone oxidoreductase subunit 2 (chain N) (COG1007; EC 7.1.1.2): KFZ77_RS13535 (WP_264384496.1, 485 aa)
- NuoM, NADH:ubiquinone oxidoreductase subunit 4 (chain M) (COG1008; EC 7.1.1.2): KFZ77_RS13540 (WP_264384497.1, 509 aa)
- NuoL, Membrane H+-translocase/NADH:ubiquinone oxidoreductase subunit 5 (chain L)/Multisubunit Na+/H+ antiporter, MnhA subunit (COG1009; EC 7.1.1.2): KFZ77_RS13545 (WP_264384498.1, 613 aa)
- NuoG, NADH dehydrogenase/NADH:ubiquinone oxidoreductase 75 kD subunit (chain G) (COG1034; EC 7.1.1.2): KFZ77_RS13570 (WP_264384501.1, 908 aa)
- NuoI, Formate hydrogenlyase subunit 6/NADH:ubiquinone oxidoreductase 23 kD subunit (chain I) (COG1143; EC 7.1.1.2): KFZ77_RS10000 (WP_264384059.1, 1174 aa), KFZ77_RS13560 (WP_264384499.1, 180 aa), KFZ77_RS14525 (WP_264384591.1, 86 aa), KFZ77_RS16520 (WP_264384813.1, 288 aa)
- NuoF, NADH:ubiquinone oxidoreductase, NADH-binding 51 kD subunit (chain F) (COG1894; EC 7.1.1.2): KFZ77_RS13575 (WP_264384502.1, 445 aa)
- NuoE, NADH:ubiquinone oxidoreductase 24 kD subunit (chain E) (COG1905; EC 7.1.1.2): KFZ77_RS13580 (WP_031520574.1, 166 aa)
Not found in this genome: NDUFA12 (COG3761)
